676752136 targets (part 4 of 4)
Sisymbrium irio, PlantRegMap

Method: promoter scan with the factor's binding motif, no further support

Genes with the motif in their promoter, continued:
676709372, 676791260, 676703070, 676785754, 676772362, 676717742, 676744450, 676758752, 676789548, 676789248, 676782392, 676726502, 676794248, 676750678, 676789212, 676721720, 676769332, 676740628, 676765302, 676741196, 676732206, 676760590, 676717418, 676728248, 676708000,
676780484, 676707722, 676793740, 676782674, 676721460, 676717434, 676715354, 676726902, 676777812, 676722786, 676736538, 676789802, 676735874, 676740560, 676719358, 676742506, 676768826, 676760248, 676751574, 676777524, 676758162, 676698690, 676708520, 676757300, 676760638,
676763950, 676781402, 676782566, 676753546, 676790794, 676778950, 676784538, 676794220, 676717974, 676729638, 676733112, 676718812, 676772880, 676723532, 676754482, 676706332, 676736620, 676753012, 676712794, 676720810, 676761196, 676760136, 676708622, 676766094, 676759256,
676715426, 676760408, 676740264, 676760542, 676791088, 676773284, 676789116, 676775934, 676746828, 676739834, 676793564, 676710090, 676715278, 676758508, 676728430, 676738002, 676749604, 676777480, 676708466, 676727140, 676765896, 676760916, 676728872, 676737734, 676734696,
676707592, 676788924, 676744184, 676785736, 676750624, 676739672, 676766570, 676722982, 676716720, 676751812, 676758558, 676764546, 676780084, 676786788, 676784306, 676701518, 676785278, 676715402, 676758112, 676775710, 676719258, 676699796, 676781958, 676715260, 676774398,
676747626, 676758658, 676794478, 676781912, 676784034, 676717424, 676705540, 676717652, 676761596, 676793176, 676785018, 676756870, 676774860, 676723966, 676739410, 676792418, 676736158, 676721344, 676702850, 676761404, 676727592, 676762684, 676750940, 676751276, 676768890,
676770888, 676746832, 676741658, 676729454, 676737984, 676732380, 676736190, 676766118, 676782196, 676722126, 676742550, 676757296, 676792838, 676766372, 676728980, 676764484, 676700754, 676720854, 676786204, 676743824, 676724610, 676751008, 676754846, 676730152, 676730988,
676784442, 676787588, 676763868, 676705180, 676752742, 676781472, 676723580, 676792502, 676768628, 676727326, 676712258, 676748288, 676758722, 676729302, 676729004, 676748982, 676793202, 676704178, 676752432, 676708416, 676698072, 676760840, 676782296, 676741112, 676753218,
676731416, 676793458, 676768126, 676773310, 676781866, 676764402, 676712854, 676772680, 676745110, 676763652, 676742210, 676701304, 676754694, 676752464, 676717506, 676766450, 676724286, 676755868, 676720832, 676732352, 676784136, 676737318, 676765080, 676719814, 676792788,
676718640, 676790470, 676725460, 676710420, 676711176, 676757132, 676714694, 676703038, 676731308, 676775352, 676704638, 676749454, 676785544, 676744470, 676718364, 676791102, 676697742, 676787096, 676774538, 676777472, 676758862, 676753656, 676765530, 676783334, 676742824,
676775270, 676741882, 676741958, 676775516, 676720904, 676774050, 676726730, 676779858, 676724976, 676746614, 676769544, 676733446, 676707178, 676773264, 676741944, 676767346, 676781426, 676761840, 676755982, 676739624, 676735920, 676786064, 676717786, 676744506, 676744398,
676701958, 676742070, 676713746, 676723258, 676760570, 676781048, 676745836, 676727626, 676766080, 676789154, 676696508, 676734700, 676772982, 676729140, 676771570, 676700718, 676730166, 676729578, 676779642, 676744168, 676762106, 676731134, 676711420, 676731294, 676724302,
676749248, 676717888, 676786104, 676731532, 676781040, 676794048, 676728202, 676782804, 676729698, 676778024, 676742858, 676755962, 676736072, 676718802, 676729548, 676744324, 676793058, 676766146, 676745856, 676710022, 676771710, 676764256, 676770586, 676791694, 676724458,
676764638, 676792282, 676752370, 676737824, 676720616, 676715480, 676719594, 676748378, 676738710, 676781022, 676734596, 676744858, 676721536, 676766000, 676788336, 676698822, 676763666, 676792594, 676774796, 676727638, 676716274, 676759976, 676777124, 676730964, 676758048,
676784092, 676742928, 676726964, 676791320, 676715454, 676759756, 676766760, 676787800, 676742444, 676727296, 676778672, 676745428, 676730024, 676708030, 676722452, 676707230, 676765834, 676713392, 676755342, 676777832, 676741674, 676791644, 676696184, 676784966, 676742964,
676772802, 676766704, 676781776, 676778480, 676752456, 676785570, 676762378, 676766034, 676776406, 676738914, 676710050, 676746034, 676786738, 676783098, 676745430, 676707754, 676794982, 676745412, 676732596, 676743886, 676726774, 676757322, 676763274, 676742696, 676749050,
676732572, 676763446, 676757316, 676736710, 676748636, 676754680, 676730484, 676718362, 676779310, 676740584, 676711492, 676760300, 676763112, 676717634, 676715752, 676753474, 676776674, 676730482, 676742988, 676724476, 676709704, 676727294, 676788972, 676748532, 676778860,
676792098, 676755452, 676792778, 676736292, 676721374, 676722314, 676701236, 676741286, 676773892, 676776274, 676737368, 676741896, 676704758, 676767508, 676792012, 676736570, 676713224, 676720888, 676708580, 676777330, 676729482, 676778878, 676735542, 676748012, 676716396,
676753860, 676737976, 676737928, 676793250, 676766158, 676709604, 676744436, 676780420, 676759582, 676771460, 676716514, 676719240, 676707586, 676726084, 676782662, 676707710, 676707788, 676735660, 676785800, 676746208, 676779782, 676787442, 676755166, 676774938, 676767230,
676721574, 676783100, 676755612, 676790008, 676740066, 676727208, 676764134, 676718626, 676751104, 676757006, 676732494, 676747664, 676768438, 676720996, 676760864, 676730436, 676768368, 676785720, 676763630, 676772036, 676745190, 676792228, 676758506, 676715656, 676711170,
676755366, 676786234, 676702036, 676711200, 676723012, 676733208, 676713842, 676761696, 676746818, 676747648, 676709072, 676744630, 676782214, 676783366, 676717650, 676742678, 676709258, 676736174, 676757430, 676753482, 676792350, 676767354, 676721240, 676739958, 676711914,
676783594, 676782368, 676758014, 676736638, 676704538, 676740646, 676721248, 676701638, 676767268, 676756294, 676742646, 676785438, 676701380, 676708856, 676717738, 676786828, 676698286, 676768648, 676768352, 676717266, 676789404, 676727972, 676709298, 676708254, 676788584,
676756638, 676720844, 676751346, 676706108, 676762456, 676714036, 676741202, 676737682, 676704680, 676726676, 676729516, 676723452, 676740956, 676704100, 676791782, 676760634, 676736052, 676758912, 676732538, 676739970, 676769570, 676779304, 676788240, 676743502, 676708884,
676721852, 676749890, 676746414, 676759302, 676757884, 676725228, 676745928, 676721544, 676786184, 676697792, 676727102, 676709036, 676784654, 676736360, 676782146, 676756710, 676736420, 676706302, 676794302, 676788384, 676721350, 676707056, 676731132, 676764994, 676727958,
676778004, 676755842, 676744348, 676715290, 676749278, 676712256, 676713870, 676765796, 676755560, 676741798, 676707442, 676741138, 676722018, 676764856, 676711968, 676786792, 676775080, 676716566, 676760340, 676761946, 676748400, 676720210, 676783440, 676748778, 676724766,
676706116, 676708714, 676759570, 676775956, 676735038, 676736632, 676733602, 676722496, 676786762, 676777284, 676764296, 676755694, 676789522, 676784822, 676702808, 676717064, 676784932, 676723694, 676780968, 676700610, 676742816, 676770488, 676719114, 676777038, 676772822,
676726078, 676726146, 676715012, 676788070, 676751202, 676762688, 676701806, 676709708, 676780144, 676724710, 676734738, 676765468, 676749410, 676723906, 676721640, 676711896, 676721180, 676780756, 676736932, 676755338, 676708448, 676743180, 676745792, 676779864, 676757078,
676765764, 676748890, 676734976, 676704218, 676775878, 676719592, 676766826, 676772270, 676718602, 676718816, 676732512, 676751884, 676730172, 676711202, 676764664, 676716364, 676784696, 676747378, 676706992, 676726410, 676739540, 676792220, 676731434, 676721438, 676734908,
676753838, 676707482, 676734966, 676708718, 676707742, 676765516, 676756436, 676749138, 676730090, 676758148, 676762554, 676790858, 676784376, 676755624, 676754914, 676729222, 676702712, 676733626, 676741300, 676746050, 676744318, 676757538, 676736326, 676737148, 676739710,
676738728, 676744360, 676724350, 676742694, 676770460, 676718336, 676780678, 676792570, 676725382, 676738388, 676753080, 676753868, 676731840, 676749914, 676776976, 676763634, 676764024, 676724524, 676749470, 676762800, 676744344, 676749520, 676722824, 676774324, 676758684,
676755756, 676787538, 676716326, 676719656, 676756748, 676743482, 676755332, 676729346, 676738240, 676705652, 676752694, 676785842, 676741666, 676741710, 676777188, 676736954, 676712080, 676762596, 676746042, 676746704, 676737958, 676723786, 676718238, 676714670, 676707358,
676775512, 676737326, 676746210, 676745706, 676730684, 676775034, 676754228, 676791642, 676720428, 676704390, 676709702, 676743726, 676785314, 676703702, 676752254, 676721360, 676715582, 676726970, 676749618, 676731110, 676772320, 676784846, 676787640, 676738916, 676754226,
676702994, 676754254, 676728016, 676748508, 676731298, 676729544, 676715372, 676697232, 676774356, 676718102, 676752152, 676771132, 676712480, 676749744, 676791434, 676732072, 676710656, 676741922, 676737530, 676779514, 676760826, 676722468, 676755468, 676754036, 676761598,
676757626, 676745692, 676746012, 676732194, 676777726, 676698144, 676788346, 676785440, 676771278, 676773226, 676724620, 676744832, 676746118, 676725140, 676706084, 676764620, 676751230, 676757310, 676755110, 676759650, 676758216, 676714448, 676736244, 676784486, 676766402,
676727770, 676786100, 676706318, 676714294, 676739636, 676777368, 676740904, 676737042, 676733398, 676754016, 676779842, 676718030, 676752894, 676777918, 676744392, 676777848, 676789574, 676734636, 676734370, 676722218, 676723062, 676769784, 676717468, 676785496, 676788688,
676789322, 676744380, 676741098, 676763704, 676711050, 676778606, 676747060, 676711536, 676720812, 676728844, 676722326, 676719204, 676766296, 676758522, 676792002, 676739376, 676753674, 676748480, 676778934, 676774662, 676748112, 676739678, 676712808, 676724994, 676744110,
676717152, 676722050, 676788062, 676792630, 676785522, 676721990, 676723708, 676758348, 676709516, 676713236, 676714422, 676763318, 676763480, 676732340, 676751516, 676700640, 676713716, 676722046, 676771398, 676745140, 676790072, 676767368, 676784674, 676788958, 676784398,
676752890, 676753626, 676775324, 676729992, 676740178, 676711520, 676712674, 676742562, 676707866, 676730670, 676731082, 676699974, 676775948, 676760034, 676744374, 676738920, 676719318, 676725486, 676743332, 676765664, 676748228, 676733578, 676714284, 676705552, 676745436,
676760718, 676736744, 676787510, 676711284, 676729584, 676793000, 676754496, 676747256, 676780182, 676752058, 676765770, 676792388, 676727880, 676762548, 676776592, 676742532, 676790630, 676759312, 676768932, 676706602, 676765082, 676792320, 676757578, 676794134, 676782690,
676784602, 676729618, 676722830, 676726492, 676748550, 676728846, 676783430, 676733548, 676702620, 676712520, 676745850, 676774824, 676756288, 676790020, 676726880, 676792232, 676788322, 676751176, 676782366, 676770068, 676787334, 676764700, 676770090, 676783544, 676784094,
676715450, 676757312, 676794124, 676781952, 676792924, 676791046, 676739988, 676770414, 676724886, 676714330, 676786160, 676759190, 676790004, 676724214, 676755442, 676734328, 676749196, 676789942, 676753086, 676784782, 676772228, 676725000, 676739458, 676749888, 676790340,
676762824, 676759790, 676758894, 676789456, 676758188, 676734810, 676716562, 676745080, 676786642, 676713442, 676715058, 676767648, 676730122, 676714384, 676737098, 676756522, 676759954, 676725958, 676786362, 676752364, 676760264, 676767244, 676753826, 676759040, 676768868,
676776276, 676763660, 676703982, 676723368, 676733562, 676783116, 676740918, 676729810, 676717752, 676747832, 676786360, 676769252, 676769236, 676749306, 676752672, 676748122, 676732526, 676766218, 676761170, 676792978, 676697662, 676765520, 676749538, 676712600, 676764014,
676717956, 676757872, 676769416, 676787914, 676774676, 676736012, 676717844, 676782678, 676737062, 676745386, 676708258, 676776682, 676710748, 676770574, 676700912, 676770980, 676752284, 676772030, 676740712, 676707400, 676752776, 676737226, 676708348, 676725704, 676724470,
676772946, 676726214, 676733948, 676777492, 676743258, 676789134, 676742224, 676756936, 676787984, 676762618, 676721348, 676787282, 676735506, 676724576, 676713048, 676720950, 676706752, 676742264, 676735094, 676726690, 676719718, 676752000, 676766602, 676724436, 676757906,
676779656, 676789458, 676714720, 676756852, 676777854, 676716904, 676716280, 676744994, 676716302, 676751296, 676732412, 676758834, 676747584, 676761952, 676741404, 676745480, 676761312, 676777220, 676794146, 676748008, 676718972, 676775842, 676738790, 676753380, 676772260,
676751836, 676719100, 676768212, 676715622, 676747410, 676729502, 676718628, 676733090, 676760480, 676786968, 676762184, 676754584, 676718268, 676730394, 676725756, 676723440, 676766236, 676767196, 676758796, 676761328, 676751966, 676783516, 676710982, 676741916, 676752616,
676706342, 676720556, 676735992, 676763706, 676749862, 676780264, 676766046, 676709290, 676700762, 676790114, 676730972, 676760254, 676775028, 676752994, 676770640, 676740078, 676718700, 676782234, 676745418, 676721910, 676793584, 676711484, 676716598, 676719246, 676722814,
676735674, 676789316, 676722974, 676728842, 676702116, 676775652, 676761906, 676776968, 676747008, 676744370, 676729374, 676774710, 676761152, 676792464, 676723640, 676795046, 676763546, 676777656, 676720308, 676793384, 676789182, 676754942, 676784756, 676750232, 676737602,
676702946, 676729838, 676710076, 676714000, 676780858, 676729752, 676720662, 676717694, 676761928, 676731044, 676739726, 676780324, 676702174, 676775700, 676751748, 676729156, 676775666, 676758650, 676754664, 676736644, 676753500, 676750814, 676716568, 676748734, 676709172,
676718370, 676790224, 676710584, 676754476, 676727166, 676772534, 676773172, 676723432, 676706854, 676740058, 676776582, 676762244, 676714988, 676763684, 676739498, 676715362, 676766910, 676749118, 676794706, 676736010, 676751284, 676738528, 676706062, 676704970, 676740540,
676781412, 676698368, 676774314, 676707530, 676712850, 676750046, 676785762, 676715090, 676753532, 676714784, 676704794, 676777206, 676747238, 676724930, 676732180, 676697852, 676767144, 676701124, 676729164, 676739326, 676737064, 676737122, 676714304, 676743232, 676718222,
676778130, 676734406, 676757342, 676787300, 676747432, 676717288, 676741346, 676737570, 676780730, 676763826, 676706502, 676792492, 676786614, 676697936, 676725738, 676776354, 676711276, 676760476, 676749246, 676774896, 676768258, 676778182, 676790946, 676761908, 676709412,
676793878, 676749282, 676724274, 676780168, 676782984, 676776952, 676786876, 676736146, 676702040, 676773364, 676736394, 676757900, 676759226, 676735048, 676716070, 676740496, 676711324, 676789678, 676702542, 676776696, 676749984, 676728290, 676733728, 676742050, 676718070,
676712064, 676732286, 676775884, 676746058, 676781992, 676730232, 676708246, 676730204, 676735728, 676794558, 676743136, 676761532, 676746338, 676775924, 676774052, 676786318, 676740404, 676743814, 676728766, 676718530, 676734602, 676726946, 676786082, 676785096, 676729950,
676785204, 676773136, 676751792, 676721484, 676712678, 676759056, 676732234, 676774844, 676740526, 676766536, 676729940, 676775322, 676735242, 676748184, 676733142, 676714640, 676727184, 676752204, 676789244, 676772346, 676760978, 676744258, 676752678, 676759376, 676776756,
676784238, 676738696, 676730420, 676763410, 676773482, 676736268, 676771752, 676784976, 676776056, 676756152, 676741208, 676744448, 676757636, 676708146, 676737960, 676755458, 676785384, 676712424, 676742524, 676727846, 676711326, 676740860, 676781834, 676711656, 676737810,
676717006, 676730046, 676757288, 676747658, 676709494, 676728394, 676730438, 676751828, 676732792, 676777600, 676735448, 676747950, 676748514, 676784528, 676794662, 676788892, 676762788, 676707744, 676771722, 676786744, 676727000, 676757476, 676744308, 676695312, 676794570,
676710340, 676724480, 676785684, 676738736, 676737008, 676707614, 676765662, 676708564, 676772622, 676758530, 676786680, 676751206, 676711872, 676790718, 676718704, 676763978, 676745500, 676772972, 676774712, 676756286, 676727976, 676751692, 676782342, 676741780, 676722594,
676712576, 676738058, 676725890, 676747716, 676730416, 676727632, 676781118, 676785724, 676739850, 676781030, 676732986, 676735488, 676741766, 676754090, 676701078, 676700328, 676793470, 676724014, 676725394, 676760188, 676727810, 676712840, 676733050, 676758480, 676738434,
676734204, 676783028, 676756766, 676762624, 676736888, 676770448, 676773732, 676701478, 676714644, 676780846, 676713096, 676725612, 676744722, 676794786, 676699428, 676719384, 676769248, 676723900, 676748182, 676708858, 676769354, 676781164, 676712914, 676789140, 676704888,
676727942, 676783248, 676781346, 676752076, 676724342, 676708930, 676754768, 676747428, 676773736, 676700324, 676714704, 676713046, 676733426, 676771640, 676792858, 676765130, 676713100, 676753770, 676760554, 676735380, 676701710, 676792604, 676739220, 676769740, 676760496,
676770418, 676744624, 676728518, 676776138, 676771880, 676766748, 676708546, 676754798, 676729634, 676732746, 676728450, 676749126, 676739480, 676787742, 676699172, 676764778, 676778956, 676708636, 676765874, 676706532, 676734184, 676744084, 676766652, 676730088, 676759508,
676740906, 676756618, 676736530, 676719180, 676763200, 676723480, 676736400, 676725840, 676713826, 676725728, 676752218, 676736676, 676771750, 676772578, 676709202, 676735986, 676765440, 676785062, 676706706, 676722440, 676790690, 676769956, 676747580, 676781874, 676731360,
676739536, 676717708, 676791078, 676778768, 676743308, 676762026, 676753748, 676734984, 676707330, 676769378, 676759476, 676702728, 676738108, 676778822, 676731514, 676706956, 676783608, 676714352, 676775996, 676726294, 676775446, 676710998, 676770364, 676735122, 676750810,
676792678, 676714716, 676768598, 676723636, 676721974, 676752156, 676769156, 676784920, 676744920, 676755844, 676785188, 676709102, 676793556, 676766142, 676771854, 676751152, 676699284, 676717068, 676702626, 676771084, 676768608, 676758224, 676711668, 676776958, 676735412,
676733692, 676736604, 676784316, 676712548, 676791380, 676708022, 676737790, 676739328, 676788660, 676749616, 676711470, 676732510, 676741778, 676766596, 676732830, 676755002, 676738050, 676780962, 676781338, 676787916, 676765382, 676733158, 676790820, 676788644, 676726396,
676742474, 676721120, 676720908, 676735738, 676717220, 676724492, 676759556, 676785352, 676712320, 676789494, 676714942, 676735210, 676785328, 676713230, 676757564, 676766768, 676730258, 676736208, 676754600, 676746190, 676742438, 676765830, 676784438, 676759904, 676708996,
676741976, 676716926, 676745274, 676699174, 676726082, 676783398, 676736762, 676702378, 676746674, 676709692, 676740678, 676747066, 676713560, 676777804, 676760846, 676720508, 676735016, 676738038, 676718970, 676790684, 676736646, 676719834, 676734192, 676715616, 676765824,
676746330, 676707212, 676779908, 676749016, 676727614, 676761890, 676729596, 676721478, 676740864, 676776774, 676752326, 676756864, 676732408, 676769664, 676768172, 676791108, 676741052, 676756420, 676752130, 676747100, 676771152, 676753588, 676722206, 676728674, 676725084,
676719576, 676790186, 676714948, 676711604, 676754818, 676734930, 676720282, 676789318, 676740550, 676772178, 676775620, 676780482, 676742884, 676768244, 676763448, 676770196, 676773922, 676742674, 676774470, 676758554, 676760754, 676713434, 676779700, 676717276, 676792114,
676766014, 676717170, 676757280, 676752864, 676754522, 676715092, 676754820, 676779926, 676771452, 676770702, 676705098, 676791276, 676709040, 676720970, 676724882, 676719860, 676782696, 676781122, 676780758, 676729828, 676735924, 676792460, 676732036, 676736924, 676736376,
676755678, 676755882, 676724460, 676713656, 676706344, 676721134, 676776994, 676733870, 676762682, 676709964, 676783728, 676766632, 676764918, 676792390, 676745722, 676723108, 676755406, 676775788, 676761418, 676707696, 676761492, 676703832, 676736760, 676718658, 676774966,
676749458, 676783690, 676768702, 676793036, 676718212, 676699426, 676712270, 676706860, 676737244, 676771420, 676776724, 676747606, 676755346, 676718284, 676743568, 676776100, 676739216, 676740446, 676772148, 676716114, 676769766, 676715066, 676722150, 676718232, 676763854,
676752448, 676743944, 676738932, 676771618, 676704438, 676742874, 676764016, 676782328, 676788364, 676754852, 676790256, 676735164, 676725618, 676718032, 676749434, 676764492, 676742860, 676759590, 676785302, 676740512, 676790384, 676782236, 676712160, 676717882, 676710634,
676787302, 676729736, 676717814, 676728640, 676721530, 676777574, 676721212, 676715406, 676756178, 676771940, 676718922, 676766092, 676737286, 676789434, 676722778, 676743676, 676765592, 676715014, 676710712, 676782072, 676741324, 676761070, 676790034, 676760810, 676773902,
676737672, 676741296, 676700936, 676742876, 676767202, 676770020, 676751234, 676717588, 676722402, 676736678, 676756394, 676751882, 676724806, 676755490, 676748426, 676742656, 676790440, 676715488, 676734670, 676727214, 676755446, 676722748, 676734320, 676781104, 676731450,
676733862, 676749232, 676732244, 676772424, 676730038, 676726870, 676709808, 676743286, 676726442, 676761212, 676756284, 676766300, 676755538, 676774618, 676754898, 676729652, 676772948, 676711278, 676703176, 676715308, 676731020, 676708346, 676699644, 676740888, 676721702,
676743002, 676747302, 676723692, 676760616, 676720004, 676713948, 676724058, 676753238, 676767194, 676777210, 676777852, 676776790, 676752430, 676742110, 676752048, 676784684, 676772252, 676730998, 676697870, 676786702, 676760152, 676749884, 676729830, 676791806, 676713406,
676760716, 676744186, 676727302, 676793666, 676708406, 676776372, 676775950, 676790358, 676778900, 676702244, 676794952, 676784542, 676743192, 676793480, 676760046, 676770632, 676767034, 676711610, 676758360, 676709766, 676765564, 676773126, 676738032, 676738762, 676710826,
676741042, 676784118, 676749226, 676782270, 676793144, 676780960, 676779300, 676763024, 676744966, 676718714, 676748576, 676778694, 676711550, 676730306, 676735522, 676785608, 676754100, 676775568, 676712966, 676739702, 676787784, 676777202, 676752082, 676766720, 676725244,
676705192, 676745758, 676733450, 676732820, 676770388, 676757674, 676764814, 676721696, 676723262, 676784924, 676728440, 676752576, 676765198, 676772420, 676762140, 676760192, 676788686, 676731518, 676743222, 676789170, 676778862, 676724566, 676700854, 676752382, 676717406,
676773366, 676743006, 676754472, 676710556, 676753690, 676793052, 676727858, 676761062, 676782806, 676768956, 676770628, 676744284, 676751064, 676717946, 676792648, 676775386, 676791956, 676716600, 676714216, 676758028, 676793542, 676742934, 676715532, 676718508, 676705140,
676746508, 676733124, 676728608, 676786482, 676726686, 676754386, 676734274, 676758478, 676745804, 676730954, 676751034, 676776046, 676703728, 676766322, 676734960, 676698396, 676775066, 676738396, 676739858, 676790038, 676783568, 676721214, 676751350, 676730082, 676745664,
676781410, 676744454, 676749636, 676793906, 676744282, 676751550, 676726608
